Organism: Homo sapiens

Components:
1. FSTL5 (Follistatin-related protein 5, UniProt Q8N475)
2. SIPA1L2 (Signal-induced proliferation-associated 1-like protein 2, UniProt Q9P2F8)
3. LZTS1 (Leucine zipper putative tumor suppressor 1, UniProt Q9Y250)

hu.MAP: huMAP3_06137.1
Evidence: machine learning method evidence used in automatic assertion (ECO:0008004)

Complex: Predicted complex FSTL5-LZTS1-SIPA1L2
Complex Portal accession: CPX-24351